Organism: Companilactobacillus halodurans. Proteins placed by automatic annotation (unreviewed entries).

Member: N-acetylmuramic acid 6-phosphate etherase (EC 4.2.1.126). Genes: murQ (FHL05_11315, A0A5P0ZRL1), murQ (FHL05_06370, A0A5P0ZXI3)
  N-acetyl-D-muramate 6-phosphate + H2O = N-acetyl-D-glucosamine 6-phosphate + (R)-lactate [RHEA:26410]

Pathway: N-acetylmuramate degradation (amino-sugar metabolism) in Companilactobacillus halodurans.
